Pathway: Sulfur metabolism - Flavobacterium humidisoli
KEGG pathway fhu00920
Organism: Flavobacterium humidisoli (Prokaryotes > Bacteria > Bacteroidota > Flavobacterium)
The steps and any description are KEGG's general ones. This genome's genes are matched to them by orthology.
Class: Metabolism > Energy metabolism

[Assimilatory sulfate reduction, sulfate => H2S (module M00176, partly present)]
(1) Sulfate <=> Adenylyl sulfate. ATP + Sulfate <=> Diphosphate + Adenylyl sulfate (R00529, EC 2.7.7.4). Catalysed by sulfate adenylyltransferase subunit 1: M0M44_07735; sulfate adenylyltransferase subunit 2: M0M44_07730.
(2) Adenylyl sulfate => 3'-Phosphoadenylyl sulfate. ATP + Adenylyl sulfate <=> ADP + 3'-Phosphoadenylyl sulfate (R00509, EC 2.7.1.25). Catalysed by adenylylsulfate kinase: cysC (M0M44_23515).
(3) 3'-Phosphoadenylyl sulfate => Sulfite. Thioredoxin + 3'-Phosphoadenylyl sulfate <=> Thioredoxin disulfide + Sulfite + Adenosine 3',5'-bisphosphate (R02021, EC 1.8.4.8). Catalysed by phosphoadenosine phosphosulfate reductase: M0M44_07725.
(4) Sulfite <=> Hydrogen sulfide. Hydrogen sulfide + 3 NADP+ + 3 H2O <=> Sulfite + 3 NADPH + 3 H+ (R00858, EC 1.8.1.2). Catalysed by sulfite reductase (NADPH) flavoprotein alpha-component: M0M44_19160.

[Further reactions]
- L-Serine => O-Acetyl-L-serine. L-Serine + Acetyl-CoA <=> O-Acetyl-L-serine + CoA (R00586, EC 2.3.1.30). Catalysed by serine O-acetyltransferase: M0M44_14075, M0M44_17500.
- Thiosulfate => Tetrathionate. 2 Thiosulfate + 2 Ferricytochrome c <=> Tetrathionate + 2 Ferrocytochrome c (R00029, EC 1.8.2.2). Catalysed by thiosulfate dehydrogenase: M0M44_13345.
- 3'-Phosphoadenylyl sulfate => Adenylyl sulfate. 3'-Phosphoadenylyl sulfate + H2O <=> Adenylyl sulfate + Orthophosphate (R00508, EC 3.1.3.7). Catalysed by bifunctional oligoribonuclease and PAP phosphatase NrnA: M0M44_13270.
- O-Succinyl-L-homoserine + Hydrogen sulfide => Succinate + L-Homocysteine. O-Succinyl-L-homoserine + Hydrogen sulfide <=> L-Homocysteine + Succinate (R01288, EC 2.5.1.-). Catalysed by O-succinylhomoserine sulfhydrylase: M0M44_07700.
- Thiosulfate => Sulfite. Thiosulfate + Cyanide ion <=> Sulfite + Thiocyanate (R01931, EC 2.8.1.1). Catalysed by thiosulfate/3-mercaptopyruvate sulfurtransferase: M0M44_14635.
